Riboflavin/FAD biosynthesis in Fructilactobacillus sanfranciscensis LS451

Genome GCF_009496975.1 (Bacilli); 1 of 12 orthologous groups present.

- RibF1, FAD synthase (COG0196; EC 2.7.7.2): LS451_RS04155 (WP_056957855.1, 313 aa)
  FMN + ATP + H(+) = FAD + diphosphate
Not found in this genome: ribA (COG0807), gch3 (COG2429), ArfB (COG1402), RibD1 (COG0117), RibD2 (COG1985), RibB (COG0108), RibE (COG0054), RibC (COG0307), RibCA (COG1731), RifK (COG1339), RibL (COG0615)
